A KEGG organism pathway
Organism: Lagenorhynchus albirostris (white-beaked dolphin) (Eukaryotes > Animals > Mammals > Artiodactyla)
Projected from a reference pathway through KEGG orthologs, so not all of it need apply to this organism.

Interactions and regulation (reference wiring, genes placed by orthology):
  APP binds NAE1 and APBB1.
  APP inhibits GAPDH.
  MAPT inhibits ND1 group (ND1, ND3, ND4, ND4L, ND5, ND6, NDUFV1, NDUFV2, NDUFV3, NDUFA2, NDUFA3, NDUFA6, NDUFA7, NDUFA8, NDUFA9, NDUFA10, NDUFAB1, NDUFA11, NDUFA12, NDUFA13, NDUFB3, NDUFB4, NDUFB5, NDUFB6, NDUFB7, NDUFB8, NDUFB9, NDUFB10, NDUFB11, NDUFS1, NDUFS2, NDUFS3, NDUFS4, NDUFS5, NDUFS6, NDUFS7, NDUFS8, NDUFC1, NDUFC2, 132509956 [NDUFA12], 132525212 [NDUFA13], 132511327 [NDUFB1], 132529199 [NDUFB3], 132529398 [NDUFB4], 132505463 [NDUFB11], 132520485 [NDUFB11], 132514358 [NDUFS4], 132519488 [NDUFC1], 132530537 [NDUFC2]).
  Manganese(2+) inhibits SDHA group (SDHA, SDHB, SDHC, SDHD, 132520019 [SDHC], 132512621 [SDHD]).
  RTN3/RTN4 inhibits BACE1/BACE2.
  Hg inhibits MME.
  The complex of APOE + LPL activates LRP1.
  Amyloid beta protein 40/Amyloid beta protein 42 activates PPID/132512969 [PPID].
  Amyloid beta protein 40/Amyloid beta protein 42 inhibits COX3 group (COX3, COX1, 132523314 [COX5A], 132531122 [COX5B], 132518132 [COX6A], 132509268 [COX6B], 132505451 [COX7C], 132518140 [COX7C], 132525116 [COX8]) and HSD17B10.
  PPID/132512969 [PPID] activates VDAC1 group (VDAC1, VDAC2, VDAC3, SLC25A4, SLC25A5, SLC25A6, SLC25A31, PPIF, 132524404 [VDAC1], 132529314 [VDAC3]).
  132520454 [CYC]/132523808 [CYC] activates CASP9.
  CASP9 activates CASP3.
  APAF1 activates CASP9.
  Amyloid beta protein 40/Amyloid beta protein 42 activates FAS/TNFRSF1A, CHRM1 group (CHRM1, CHRM3, CHRM5, GRM5), AGER, GRIN1 group (GRIN1, GRIN2A, GRIN2B, GRIN2C, GRIN2D), CACNA1C group (CACNA1C, CACNA1D, CACNA1F, CACNA1S) and CHRNA7.
  Amyloid beta protein 40/Amyloid beta protein 42 indirectly activates DKK1/DKK4/DKK2.
  CHRM1 group activates GNAQ.
  GNAQ activates PLCB4 group (PLCB4, PLCB1, PLCB2, PLCB3).
  PLCB4 group activates D-myo-Inositol 1,4,5-trisphosphate.
  D-myo-Inositol 1,4,5-trisphosphate activates ITPR1/ITPR2/ITPR3.
  FAS/TNFRSF1A activates FADD.
  FADD activates CASP8.
  CASP8 activates BID and CASP3.
  DKK1/DKK4/DKK2 inhibits WNT1 group (WNT1, WNT2B, WNT2, WNT4, WNT5A, WNT5B, WNT6, WNT7A, WNT7B, WNT9B, WNT9A, WNT10A, WNT10B, WNT11, WNT16).
  WNT1 group activates the complex of LRP5/LRP6 + FZD7 group (FZD7, FZD1, FZD2, FZD3, FZD4, FZD8, FZD5, FZD6, FZD10, FZD9).
  The complex of LRP5/LRP6 + FZD7 group activates DVL2/DVL1/DVL3.
  DVL2/DVL1/DVL3 inhibits GSK3B.
  GSK3B activates MAPT by phosphorylation.
  GSK3B inhibits CTNNB1 by phosphorylation.
  MAPT inhibits TUBA8/132504058 [TUBA] and TUBB1 group (TUBB1, TUBB3, TUBB4A, TUBB4B, TUBB, TUBB2B, TUBB6, 132516937 [TUBB], 132527765 [TUBB]).
  AGER activates NOX1/CYBB/NOX4 and HRAS group (HRAS, KRAS, NRAS, 132518481 [HRAS]).
  HRAS group activates ARAF/BRAF/RAF1.
  ARAF/BRAF/RAF1 activates MAP2K1/MAP2K2 by phosphorylation.
  MAP2K1/MAP2K2 activates MAPK3/MAPK1 by phosphorylation.
  NOX1/CYBB/NOX4 activates Superoxide.
  Superoxide activates RELA/NFKB1.
  RELA/NFKB1 induces expression of NOS2, PTGS2, TNF, IL6, IL1A/IL1B and CSF1.
  Calcium cation activates PPP3CB group (PPP3CB, PPP3CA, PPP3CC, PPP3R2, PPP3R1), NOS1, CAPN1/CAPN2 and CALM3 group (CALM3, CALML6, CALM2, CALM1, 132525873 [CALM], 132527838 [CALM], 132528763 [CALM]).
  Calcium cation indirectly activates MAPK3/MAPK1.
  MAPK3/MAPK1 activates CASP3.
  CALM3 group activates PPP3CB group.
  PPP3CB group activates BAD by dephosphorylation.
  PPP3CB group activates GSK3B.
  GSK3B activates ARAF/BRAF/RAF1 and MAP2K1/MAP2K2 by phosphorylation.
  NOS1 activates Nitric oxide.
  CAPN1/CAPN2 activates CDK5R1.
  PSEN1/PSEN2 activates RYR3 and ITPR1/ITPR2/ITPR3.
  PSEN1/PSEN2 inhibits EIF2AK3 and ERN1.
  PSEN1/PSEN2 indirectly inhibits ATF6.
  EIF2AK3 activates EIF2S1.
  EIF2S1 activates ATF4.
  ATF4 induces expression of DDIT3.
  ERN1 activates XBP1.
  ERN1 binds TRAF2.
  TRAF2 activates MAP3K5.
  MAP3K5 activates MAP2K7 by phosphorylation.
  MAP2K7 activates MAPK8/MAPK9/MAPK10 by phosphorylation.
  ATF6 induces expression of XBP1 and DDIT3.
  Amyloid beta protein 40/Amyloid beta protein 42 inhibits the complex of PSMA6 group (PSMA6, PSMA2, PSMA4, PSMA8, PSMA7, PSMA5, PSMA1, PSMA3, PSMB6, PSMB7, PSMB3, PSMB2, PSMB5, PSMB1, PSMB4, 132510446 [PSMB6]) + PSMC2 group (PSMC2, PSMC1, PSMC4, PSMC6, PSMC5, PSMD2, PSMD1, PSMD3, PSMD9, PSMD12, PSMD11, PSMD6, PSMD7, PSMD13, PSMD4, PSMD14, PSMD8, ADRM1, SEM1, 132525809 [PSMC3], 132525942 [PSMD9], 132527369 [SHFM1]).
  132526535 [CASP12] activates CASP3.
  Zinc cation activates GSK3B.
  Amyloid beta protein 40/Amyloid beta protein 42 activates MAP3K5.
  Fe2+ activates CDK5.
  CDK5 activates GSK3B.
  CDK5 activates MAPT by phosphorylation.
  CDK5R1 activates MAPT by phosphorylation.
  CASP3 activates MAPT.
  CASP7 activates MAPT.
  PSEN1 activates GSK3B.
  GSK3B inhibits KIF5C group (KIF5C, KIF5B, KIF5A, KLC3, KLC1, KLC2, KLC4) by phosphorylation.
  [Protein]-N(epsilon)-(carboxymethyl)lysine/[Protein]-N(epsilon)-(carboxyethyl)lysine/[Protein]-pyrraline activates AGER.
  TNF activates TNFRSF1A.
  INS activates INSR.
  INSR activates IRS1 group (IRS1, IRS2, IRS4, 132504817 [IRS3]) by phosphorylation.
  IRS1 group activates PIK3CD group (PIK3CD, PIK3CB, PIK3CA, PIK3R3, PIK3R1, PIK3R2).
  PIK3CD group activates Phosphatidylinositol-3,4,5-trisphosphate.
  Phosphatidylinositol-3,4,5-trisphosphate activates AKT3/AKT2/AKT1.
  EIF2AK2 inhibits IRS1 group by phosphorylation.
  MAPK8/MAPK9/MAPK10 inhibits IRS1 group by phosphorylation.
  CHUK/IKBKB/IKBKG inhibits IRS1 group by phosphorylation.
  MTOR inhibits the complex of ULK1/ULK2 + ATG13 + RB1CC1 + ATG101 by phosphorylation.
  The complex of BECN1/BECN2 + PIK3R4 + PIK3C3 + ATG14 + NRBF2/132508816 [NRBF2] activates 1-Phosphatidyl-1D-myo-inositol 3-phosphate.
  1-Phosphatidyl-1D-myo-inositol 3-phosphate activates WIPI2/WIPI1.
  ATG2A/ATG2B binds WIPI2/WIPI1.

Genes:
  GAPDH (132530042): glyceraldehyde 3-phosphate dehydrogenase (phosphorylating) [K00134; EC 1.2.1.12]
  WNT2B (132514517): wingless-type MMTV integration site family, member 2 [K00182]
  WNT2 (132524170): wingless-type MMTV integration site family, member 2 [K00182]
  SDHA (132518775): succinate dehydrogenase (ubiquinone) flavoprotein subunit [K00234; EC 1.3.5.1]
  SDHB (132515181): succinate dehydrogenase (ubiquinone) iron-sulfur subunit [K00235; EC 1.3.5.1]
  SDHC (132511428): succinate dehydrogenase (ubiquinone) cytochrome b560 subunit [K00236]
  132520019: succinate dehydrogenase (ubiquinone) cytochrome b560 subunit [K00236]
  132512621: succinate dehydrogenase (ubiquinone) membrane anchor subunit [K00237]
  SDHD (132526306): succinate dehydrogenase (ubiquinone) membrane anchor subunit [K00237]
  WNT4 (132515139): wingless-type MMTV integration site family, member 4 [K00408]
  132509215: ubiquinol-cytochrome c reductase iron-sulfur subunit [K00411; EC 7.1.1.8]
  CYTB (2658617): ubiquinol-cytochrome c reductase cytochrome b subunit [K00412]
  132507777: ubiquinol-cytochrome c reductase cytochrome c1 subunit [K00413]
  132527043: ubiquinol-cytochrome c reductase core subunit 1 [K00414]
  132505545: ubiquinol-cytochrome c reductase core subunit 2 [K00415]
  132513229: cytochrome b-c1 complex subunit 7-like [K00417]
  132529237: cytochrome b-c1 complex subunit 8-like [K00418]
  132532394: ubiquinol-cytochrome c reductase subunit 9 [K00419]
  WNT5A (132526911): wingless-type MMTV integration site family, member 5 [K00444]
  WNT5B (132528577): wingless-type MMTV integration site family, member 5 [K00444]
  WNT6 (132521643): wingless-type MMTV integration site family, member 6 [K00445]
  WNT7A (132527820): wingless-type MMTV integration site family, member 7 [K00572]
  WNT7B (132529858): wingless-type MMTV integration site family, member 7 [K00572]
  PIK3C3 (132532155): phosphatidylinositol 3-kinase [K00914; EC 2.7.1.137]
  PIK3CD (132515254): phosphatidylinositol-4,5-bisphosphate 3-kinase catalytic subunit alpha/beta/delta [K00922; EC 2.7.1.153]
  PIK3CB (132520904): phosphatidylinositol-4,5-bisphosphate 3-kinase catalytic subunit alpha/beta/delta [K00922; EC 2.7.1.153]
  PIK3CA (132521007): phosphatidylinositol-4,5-bisphosphate 3-kinase catalytic subunit alpha/beta/delta [K00922; EC 2.7.1.153]
  LPL (132523830): lipoprotein lipase [K01059; EC 3.1.1.34]
  WNT9B (132511929): wingless-type MMTV integration site family, member 9 [K01064]
  WNT9A (132517378): wingless-type MMTV integration site family, member 9 [K01064]
  WNT10A (132521642): wingless-type MMTV integration site family, member 10 [K01357]
  WNT10B (132528852): wingless-type MMTV integration site family, member 10 [K01357]
  CAPN1 (132525652): calpain-1 [K01367; EC 3.4.22.52]
  WNT11 (132526179): wingless-type MMTV integration site family, member 11 [K01384]
  MME (132520366): neprilysin [K01389; EC 3.4.24.11]
  IDE (132507442): insulysin [K01408; EC 3.4.24.56]
  WNT16 (132524610): wingless-type MMTV integration site family, member 16 [K01558]
  APAF1 (132528654): apoptotic protease-activating factor [K02084]
  APC (132516991): (RefSeq) adenomatous polyposis coli protein isoform X1 [K02085]
  APC2 (132517828): (RefSeq) adenomatous polyposis coli protein 2 [K02085]
  CDK5 (132524065): cyclin-dependent kinase 5 [K02090; EC 2.7.11.22]
  CTNNB1 (132527114): catenin beta 1 [K02105]
  ATP8 (2658641): F-type H+-transporting ATPase subunit 8 [K02125]
  ATP6 (2658638): F-type H+-transporting ATPase subunit a [K02126]
  ATP5PB (132514524): F-type H+-transporting ATPase subunit b [K02127]
  ATP5MC1 (132510797): F-type H+-transporting ATPase subunit c [K02128]
  ATP5MC3 (132522287): F-type H+-transporting ATPase subunit c [K02128]
  ATP5MC2 (132529488): F-type H+-transporting ATPase subunit c [K02128]
  132531900: F-type H+-transporting ATPase subunit c [K02128]
  ATP5PF (132521282): F-type H+-transporting ATPase subunit 6 [K02131]
  ATP5F1A (132503863): F-type H+-transporting ATPase subunit alpha [K02132]
  132517923: F-type H+-transporting ATPase subunit beta [K02133; EC 7.1.2.2]
  ATP5F1B (132529401): F-type H+-transporting ATPase subunit beta [K02133; EC 7.1.2.2]
  ATP5F1D (132517839): F-type H+-transporting ATPase subunit delta [K02134]
  ATP5F1E (132505008): F-type H+-transporting ATPase subunit epsilon [K02135]
  132516110: F-type H+-transporting ATPase subunit epsilon [K02135]
  ATP5F1C (132526117): F-type H+-transporting ATPase subunit gamma [K02136]
  ATP5PO (132521318): F-type H+-transporting ATPase subunit O [K02137]
  ATP5PD (132511733): F-type H+-transporting ATPase subunit d [K02138]
  132531528: F-type H+-transporting ATPase subunit d [K02138]
  AXIN1 (132506176): (RefSeq) axin-1 isoform X1 [K02157]
  BAD (132525683): Bcl-2-antagonist of cell death [K02158]
  DKK1 (132507142): dickkopf 1/2/4 [K02165]
  DKK4 (132512632): dickkopf 1/2/4 [K02165]
  DKK2 (132519447): dickkopf 1/2/4 [K02165]
  CALM3 (132509451): (RefSeq) calmodulin-3 [K02183]
  CALML6 (132515323): (RefSeq) calmodulin-like protein 6 isoform X1 [K02183]
  132525873: calmodulin-like [K02183]
  132527838: calmodulin-1-like [K02183]
  132528763: LOW QUALITY PROTEIN: calmodulin-like protein 3 [K02183]
  CALM2 (132531173): (RefSeq) calmodulin-2 [K02183]
  CALM1 (132532279): (RefSeq) calmodulin-1 [K02183]
  CASP3 (132512779): caspase 3 [K02187; EC 3.4.22.56]
  FZD2 (132510996): frizzled 2 [K02235]
  COX1 (2658614): cytochrome c oxidase subunit 1 [K02256; EC 7.1.1.9]
  COX3 (2658616): cytochrome c oxidase subunit 3 [K02262]
  132523314: cytochrome c oxidase subunit 5a [K02264]
  132531122: cytochrome c oxidase subunit 5B, mitochondrial [K02265]
  132518132: cytochrome c oxidase subunit 6A1, mitochondrial-like [K02266]
  132509268: cytochrome c oxidase subunit 6b [K02267]
  132505451: cytochrome c oxidase subunit 7C, mitochondrial-like [K02272]
  132518140: cytochrome c oxidase subunit 7C, mitochondrial [K02272]
  132525116: cytochrome c oxidase subunit 8A, mitochondrial [K02273]
  FZD3 (132523038): frizzled 3 [K02329]
  DVL2 (132511507): segment polarity protein dishevelled [K02353]
  DVL1 (132515344): segment polarity protein dishevelled [K02353]
  DVL3 (132521035): segment polarity protein dishevelled [K02353]
  FZD4 (132526216): frizzled 4 [K02354]
  FADD (132525535): FAS-associated death domain protein [K02373]
  FZD8 (132504229): frizzled 5/8 [K02375]
  FZD5 (132521672): frizzled 5/8 [K02375]
  FZD6 (132508155): frizzled 6 [K02376]
  FZD7 (132522165): frizzled 1/7 [K02432]
  FZD1 (132524706): frizzled 1/7 [K02432]
  NFKB1 (132519670): nuclear factor NF-kappa-B p105 subunit [K02580]
  PIK3R3 (132514819): phosphoinositide-3-kinase regulatory subunit alpha/beta/delta [K02649]
  PIK3R1 (132516864): phosphoinositide-3-kinase regulatory subunit alpha/beta/delta [K02649]
  PIK3R2 (132517475): phosphoinositide-3-kinase regulatory subunit alpha/beta/delta [K02649]
  PSMA1 (132525982): 20S proteasome subunit alpha 6 [K02725; EC 3.4.25.1]
  PSMA2 (132524855): 20S proteasome subunit alpha 2 [K02726; EC 3.4.25.1]
  PSMA3 (132515682): 20S proteasome subunit alpha 7 [K02727; EC 3.4.25.1]
  PSMA4 (132523622): 20S proteasome subunit alpha 3 [K02728; EC 3.4.25.1]
  PSMA5 (132514556): 20S proteasome subunit alpha 5 [K02729; EC 3.4.25.1]
  PSMA6 (132517036): 20S proteasome subunit alpha 1 [K02730; EC 3.4.25.1]
  PSMA8 (132503889): 20S proteasome subunit alpha 4 [K02731; EC 3.4.25.1]
  PSMA7 (132506209): 20S proteasome subunit alpha 4 [K02731; EC 3.4.25.1]
  PSMB1 (132530672): 20S proteasome subunit beta 6 [K02732; EC 3.4.25.1]
  PSMB2 (132514956): 20S proteasome subunit beta 4 [K02734; EC 3.4.25.1]
  PSMB3 (132511356): 20S proteasome subunit beta 3 [K02735; EC 3.4.25.1]
  PSMB4 (132515979): 20S proteasome subunit beta 7 [K02736; EC 3.4.25.1]
  PSMB5 (132517836): 20S proteasome subunit beta 5 [K02737; EC 3.4.25.1]
  132510446: 20S proteasome subunit beta 1 [K02738; EC 3.4.25.1]
  PSMB6 (132510853): 20S proteasome subunit beta 1 [K02738; EC 3.4.25.1]
  PSMB7 (132523368): 20S proteasome subunit beta 2 [K02739; EC 3.4.25.1]
  132518481: GTPase HRas [K02833]
  HRAS (132525489): GTPase HRas [K02833]
  FZD10 (132503936): frizzled 9/10 [K02842]
  FZD9 (132506524): frizzled 9/10 [K02842]
  PSMD2 (132521044): 26S proteasome regulatory subunit N1 [K03028]
  PSMD4 (132514272): 26S proteasome regulatory subunit N10 [K03029]
  PSMD14 (132522345): 26S proteasome regulatory subunit N11 [K03030]
  PSMD8 (132509886): 26S proteasome regulatory subunit N12 [K03031]
  PSMD1 (132522020): 26S proteasome regulatory subunit N2 [K03032]
  PSMD3 (132510836): 26S proteasome regulatory subunit N3 [K03033]
  PSMD12 (132511090): 26S proteasome regulatory subunit N5 [K03035]
  PSMD11 (132511440): 26S proteasome regulatory subunit N6 [K03036]
  PSMD6 (132526874): 26S proteasome regulatory subunit N7 [K03037]
  PSMD7 (132509497): 26S proteasome regulatory subunit N8 [K03038]
  PSMD13 (132525475): 26S proteasome regulatory subunit N9 [K03039]
  PSMC2 (132524808): 26S proteasome regulatory subunit T1 [K03061]
  PSMC1 (132503894): 26S proteasome regulatory subunit T2 [K03062]
  PSMC4 (132509440): 26S proteasome regulatory subunit T3 [K03063]
  PSMC6 (132516161): 26S proteasome regulatory subunit T4 [K03064]
  132525809: 26S proteasome regulatory subunit T5 [K03065]
  PSMC5 (132510653): 26S proteasome regulatory subunit T6 [K03066]
  LRP5 (132525548): low density lipoprotein receptor-related protein 5/6 [K03068]
  LRP6 (132529842): low density lipoprotein receptor-related protein 5/6 [K03068]
  GSK3B (132521175): glycogen synthase kinase 3 beta [K03083; EC 2.7.11.26]
  FRAT2 (132506871): frequently rearranged in advanced T-cell lymphomas 2 [K03096]
  CSNK2A1 (132504733): casein kinase II subunit alpha [K03097; EC 2.7.11.1]
  CSNK2A2 (132509330): casein kinase II subunit alpha [K03097; EC 2.7.11.1]
  CSNK2B (132527483): casein kinase II subunit beta [K03115]
  TNF (132528203): tumor necrosis factor superfamily, member 2 [K03156]
  TNFRSF1A (132530054): tumor necrosis factor receptor superfamily member 1A [K03158]
  TRAF2 (132523161): TNF receptor-associated factor 2 [K03173; EC 2.3.2.27]
  WNT1 (132529632): wingless-type MMTV integration site family, member 1 [K03209]
  EIF2S1 (132515048): translation initiation factor 2 subunit 1 [K03237]
  CAPN2 (132507824): calpain-2 [K03853; EC 3.4.22.53]
  ND1 (2658618): NADH-ubiquinone oxidoreductase chain 1 [K03878; EC 7.1.1.2]
  ND3 (2658644): NADH-ubiquinone oxidoreductase chain 3 [K03880; EC 7.1.1.2]
  ND4 (2658645): NADH-ubiquinone oxidoreductase chain 4 [K03881; EC 7.1.1.2]
  ND4L (2658646): NADH-ubiquinone oxidoreductase chain 4L [K03882; EC 7.1.1.2]
  ND5 (2658626): NADH-ubiquinone oxidoreductase chain 5 [K03883; EC 7.1.1.2]
  ND6 (2658634): NADH-ubiquinone oxidoreductase chain 6 [K03884; EC 7.1.1.2]
  NDUFS1 (132522145): NADH dehydrogenase (ubiquinone) Fe-S protein 1 [K03934; EC 7.1.1.2]
  NDUFS2 (132511477): NADH dehydrogenase (ubiquinone) Fe-S protein 2 [K03935; EC 7.1.1.2]
  NDUFS3 (132525804): NADH dehydrogenase (ubiquinone) Fe-S protein 3 [K03936; EC 7.1.1.2]
  132514358: NADH dehydrogenase (ubiquinone) Fe-S protein 4 [K03937]
  NDUFS4 (132516814): NADH dehydrogenase (ubiquinone) Fe-S protein 4 [K03937]
  NDUFS5 (132514920): NADH dehydrogenase (ubiquinone) Fe-S protein 5 [K03938]
  NDUFS6 (132518789): NADH dehydrogenase (ubiquinone) Fe-S protein 6 [K03939]
  NDUFS7 (132517832): NADH dehydrogenase (ubiquinone) Fe-S protein 7 [K03940; EC 7.1.1.2]
  NDUFS8 (132525561): NADH dehydrogenase (ubiquinone) Fe-S protein 8 [K03941; EC 7.1.1.2]
  NDUFV1 (132525563): NADH dehydrogenase (ubiquinone) flavoprotein 1 [K03942; EC 7.1.1.2]
  NDUFV2 (132532124): NADH dehydrogenase (ubiquinone) flavoprotein 2 [K03943; EC 7.1.1.2]
  NDUFV3 (132521360): NADH dehydrogenase (ubiquinone) flavoprotein 3 [K03944]
  NDUFA2 (132517134): NADH dehydrogenase (ubiquinone) 1 alpha subcomplex subunit 2 [K03946]
  NDUFA3 (132509832): NADH dehydrogenase (ubiquinone) 1 alpha subcomplex subunit 3 [K03947]
  NDUFA6 (132529043): NADH dehydrogenase (ubiquinone) 1 alpha subcomplex subunit 6 [K03950]
  NDUFA7 (132517672): NADH dehydrogenase (ubiquinone) 1 alpha subcomplex subunit 7 [K03951]
  NDUFA8 (132523383): NADH dehydrogenase (ubiquinone) 1 alpha subcomplex subunit 8 [K03952]
  NDUFA9 (132530063): NADH dehydrogenase (ubiquinone) 1 alpha subcomplex subunit 9 [K03953]
  NDUFA10 (132521967): NADH dehydrogenase (ubiquinone) 1 alpha subcomplex subunit 10 [K03954]
  NDUFAB1 (132505812): NADH dehydrogenase (ubiquinone) 1 alpha/beta subcomplex 1, acyl-carrier protein [K03955]
  NDUFA11 (132518725): NADH dehydrogenase (ubiquinone) 1 alpha subcomplex subunit 11 [K03956]
  132511327: NADH dehydrogenase [ubiquinone] 1 beta subcomplex subunit 1-like [K03957]
  NDUFB3 (132521696): NADH dehydrogenase (ubiquinone) 1 beta subcomplex subunit 3 [K03959]
  132529199: NADH dehydrogenase (ubiquinone) 1 beta subcomplex subunit 3 [K03959]
  NDUFB4 (132521172): NADH dehydrogenase (ubiquinone) 1 beta subcomplex subunit 4 [K03960]
  132529398: NADH dehydrogenase (ubiquinone) 1 beta subcomplex subunit 4 [K03960]
  NDUFB5 (132520496): NADH dehydrogenase (ubiquinone) 1 beta subcomplex subunit 5 [K03961]
  NDUFB6 (132523709): NADH dehydrogenase (ubiquinone) 1 beta subcomplex subunit 6 [K03962]
  NDUFB7 (132517595): NADH dehydrogenase (ubiquinone) 1 beta subcomplex subunit 7 [K03963]
  NDUFB8 (132507187): NADH dehydrogenase (ubiquinone) 1 beta subcomplex subunit 8 [K03964]
  NDUFB9 (132508324): NADH dehydrogenase (ubiquinone) 1 beta subcomplex subunit 9 [K03965]
  NDUFB10 (132504745): NADH dehydrogenase (ubiquinone) 1 beta subcomplex subunit 10 [K03966]
  132519488: NADH dehydrogenase (ubiquinone) 1 subunit C1 [K03967]
  NDUFC1 (132520043): NADH dehydrogenase (ubiquinone) 1 subunit C1 [K03967]
  NDUFC2 (132526193): NADH dehydrogenase (ubiquinone) 1 subunit C2 [K03968]
  132530537: NADH dehydrogenase (ubiquinone) 1 subunit C2 [K03968]
  CHRM1 (132525125): muscarinic acetylcholine receptor M1 [K04129]
  CHRM3 (132507536): muscarinic acetylcholine receptor M3 [K04131]
  CHRM5 (132531018): muscarinic acetylcholine receptor M5 [K04133]
  PPP3CB (132506700): (RefSeq) serine/threonine-protein phosphatase 2B catalytic subunit beta isoform isoform X1 [K04348; EC 3.1.3.16]
  PPP3CA (132519669): (RefSeq) protein phosphatase 3 catalytic subunit alpha isoform X1 [K04348; EC 3.1.3.16]
  PPP3CC (132523855): (RefSeq) serine/threonine-protein phosphatase 2B catalytic subunit gamma isoform isoform X1 [K04348; EC 3.1.3.16]
  BRAF (132524511): B-Raf proto-oncogene serine/threonine-protein kinase [K04365; EC 2.7.11.1]
  RAF1 (132526780): RAF proto-oncogene serine/threonine-protein kinase [K04366; EC 2.7.11.1]
  MAP2K1 (132522244): mitogen-activated protein kinase kinase 1 [K04368; EC 2.7.12.2]
  MAP2K2 (132517752): mitogen-activated protein kinase kinase 2 [K04369; EC 2.7.12.2]
  MAPK3 (132504703): mitogen-activated protein kinase 1/3 [K04371; EC 2.7.11.24]
  MAPK1 (132532361): mitogen-activated protein kinase 1/3 [K04371; EC 2.7.11.24]
  ATF4 (132529576): cyclic AMP-dependent transcription factor ATF-4 [K04374]
  MAPT (132511585): (RefSeq) microtubule-associated protein tau isoform X1 [K04380]
  IL1A (132531332): interleukin 1 alpha [K04383]
  AXIN2 (132510758): axin 2 [K04385]
  FAS (132507130): tumor necrosis factor receptor superfamily member 6 [K04390]
  CASP7 (132506828): caspase 7 [K04397; EC 3.4.22.60]
  CASP8 (132522173): caspase 8 [K04398; EC 3.4.22.61]
  CASP9 (132515209): (RefSeq) caspase-9 isoform X1 [K04399; EC 3.4.22.62]
  MAP3K5 (132530573): mitogen-activated protein kinase kinase kinase 5 [K04426; EC 2.7.11.25]
  MAP2K7 (132517682): mitogen-activated protein kinase kinase 7 [K04431; EC 2.7.12.2]
  MAPK8 (132507378): mitogen-activated protein kinase 8/9/10 (c-Jun N-terminal kinase) [K04440; EC 2.7.11.24]
  MAPK9 (132517357): mitogen-activated protein kinase 8/9/10 (c-Jun N-terminal kinase) [K04440; EC 2.7.11.24]
  MAPK10 (132519247): mitogen-activated protein kinase 8/9/10 (c-Jun N-terminal kinase) [K04440; EC 2.7.11.24]
  DDIT3 (132529385): DNA damage-inducible transcript 3 [K04452]
  AKT3 (132508501): RAC serine/threonine-protein kinase [K04456; EC 2.7.11.1]
  AKT2 (132510312): RAC serine/threonine-protein kinase [K04456; EC 2.7.11.1]
  AKT1 (132520052): RAC serine/threonine-protein kinase [K04456; EC 2.7.11.1]
  CHUK (132507048): inhibitor of nuclear factor kappa-B kinase subunit alpha [K04467; EC 2.7.11.10]
  PSEN1 (132514711): presenilin 1 [K04505; EC 3.4.23.-]
  IL1B (132531226): interleukin 1 beta [K04519]
  APP (132521283): amyloid beta A4 protein [K04520]
  BACE1 (132526335): beta-site APP-cleaving enzyme 1 (memapsin 2) [K04521; EC 3.4.23.46]
  PSEN2 (132508189): presenilin 2 [K04522; EC 3.4.23.-]
  APOE (132509942): apolipoprotein E [K04524]
  INS (132526579): insulin [K04526]
  INSR (132517699): insulin receptor [K04527; EC 2.7.10.1]
  SNCA (132519174): alpha-synuclein [K04528]
  APBB1 (132526062): amyloid beta A4 precursor protein-binding family B member 1 [K04529]
  NAE1 (132509630): NEDD8-activating enzyme E1 regulatory subunit [K04532]
  LRP1 (132529394): low-density lipoprotein receptor-related protein 1 (alpha-2-macroglobulin receptor) [K04550]
  GRM5 (132525331): metabotropic glutamate receptor 5 [K04604]
  GNAQ (132523574): guanine nucleotide-binding protein G(q) subunit alpha [K04634]
  BID (132528601): BH3 interacting domain death agonist [K04726]
  RELA (132525632): transcription factor p65 [K04735]
  132526535: caspase 12 [K04741; EC 3.4.22.-]
  CHRNA7 (132532111): nicotinic acetylcholine receptor alpha-7 [K04809]
  CACNA1C (132528583): voltage-dependent calcium channel L type alpha-1C [K04850]
  CACNA1D (132526913): voltage-dependent calcium channel L type alpha-1D [K04851]
  CACNA1F (132512871): voltage-dependent calcium channel L type alpha-1F [K04853]
  CACNA1S (132507290): voltage-dependent calcium channel L type alpha-1S [K04857]
  ITPR1 (132526831): (RefSeq) inositol 1,4,5-trisphosphate receptor type 1 [K04958]
  ITPR2 (132529762): inositol 1,4,5-triphosphate receptor type 2 [K04959]
  ITPR3 (132527248): (RefSeq) inositol 1,4,5-trisphosphate receptor type 3 isoform X1 [K04960]
  RYR3 (132518847): ryanodine receptor 3 [K04963]
  GRIN1 (132522706): glutamate receptor ionotropic, NMDA 1 [K05208]
  GRIN2A (132505018): glutamate receptor ionotropic, NMDA 2A [K05209]
  GRIN2B (132529124): glutamate receptor ionotropic, NMDA 2B [K05210]
  GRIN2C (132511689): glutamate receptor ionotropic, NMDA 2C [K05211]
  GRIN2D (132509979): glutamate receptor ionotropic, NMDA 2D [K05212]
  IL6 (132524295): interleukin 6 [K05405]
  CSF1 (132514546): macrophage colony-stimulating factor 1 [K05453]
  ATP2A1 (132505891): P-type Ca2+ transporter type 2A [K05853; EC 7.2.2.10]
  ATP2A3 (132511008): P-type Ca2+ transporter type 2A [K05853; EC 7.2.2.10]
  ATP2A2 (132532301): P-type Ca2+ transporter type 2A [K05853; EC 7.2.2.10]
  PLCB4 (132504838): phosphatidylinositol phospholipase C, beta [K05858; EC 3.1.4.11]
  PLCB1 (132505000): phosphatidylinositol phospholipase C, beta [K05858; EC 3.1.4.11]
  PLCB2 (132519210): phosphatidylinositol phospholipase C, beta [K05858; EC 3.1.4.11]
  PLCB3 (132525685): phosphatidylinositol phospholipase C, beta [K05858; EC 3.1.4.11]
  VDAC1 (132517061): voltage-dependent anion channel protein 1 [K05862]
  132524404: voltage-dependent anion channel protein 1 [K05862]
  SLC25A4 (132512616): solute carrier family 25 (mitochondrial adenine nucleotide translocator), member 4/5/6/31 [K05863]
  SLC25A5 (132512938): solute carrier family 25 (mitochondrial adenine nucleotide translocator), member 4/5/6/31 [K05863]
  SLC25A6 (132513935): solute carrier family 25 (mitochondrial adenine nucleotide translocator), member 4/5/6/31 [K05863]
  SLC25A31 (132519507): solute carrier family 25 (mitochondrial adenine nucleotide translocator), member 4/5/6/31 [K05863]
  132512969: peptidyl-prolyl isomerase D [K05864; EC 5.2.1.8]
  PPID (132519610): peptidyl-prolyl isomerase D [K05864; EC 5.2.1.8]
  ADAM17 (132531412): disintegrin and metalloproteinase domain-containing protein 17 [K06059; EC 3.4.24.86]
  PSENEN (132509966): presenilin enhancer 2 [K06170]
  NCSTN (132511693): nicastrin [K06171]
  APH1A (132514405): gamma-secretase subunit APH-1 [K06172]
  APH1B (132521802): gamma-secretase subunit APH-1 [K06172]
  PPP3R2 (132523081): (RefSeq) LOW QUALITY PROTEIN: calcineurin subunit B type 2 [K06268]
  PPP3R1 (132531951): (RefSeq) calcineurin subunit B type 1 [K06268]
  ADRM1 (132504983): 26S proteasome regulatory subunit N13 [K06691]
  PSMD9 (132504293): 26S proteasome regulatory subunit N4 [K06693]
  132525942: 26S proteasome regulatory subunit N4 [K06693]
  ADAM10 (132521320): disintegrin and metalloproteinase domain-containing protein 10 [K06704; EC 3.4.24.81]
  IRS2 (132508829): insulin receptor substrate 2 [K07187]
  MTOR (132515236): serine/threonine-protein kinase mTOR [K07203; EC 2.7.11.1]
  IKBKB (132512776): inhibitor of nuclear factor kappa-B kinase subunit beta [K07209; EC 2.7.11.10]
  IKBKG (132513395): inhibitor of nuclear factor kappa-B kinase subunit gamma [K07210]
  132504058: tubulin alpha-3 chain-like [K07374]
  TUBA8 (132528605): tubulin alpha-8 chain isoform X1 [K07374]
  TUBB1 (132505460): tubulin beta [K07375]
  TUBB3 (132509916): tubulin beta [K07375]
  132516937: tubulin beta [K07375]
  TUBB4A (132517703): tubulin beta [K07375]
  TUBB4B (132523150): tubulin beta [K07375]
  TUBB (132527523): tubulin beta [K07375]
  TUBB2B (132527762): tubulin beta [K07375]
  132527765: tubulin beta [K07375]
  TUBB6 (132532173): tubulin beta [K07375]
  BACE2 (132521348): beta-site APP-cleaving enzyme 2 (memapsin 1) [K07747; EC 3.4.23.45]
  KRAS (132529771): GTPase KRas [K07827]
  NRAS (132514489): GTPase NRas [K07828]
  NOX1 (132513322): NADPH oxidase 1 [K08008]
  ULK2 (132510847): serine/threonine-protein kinase ULK2 [K08269; EC 2.7.11.1]
  ATG13 (132525822): autophagy-related protein 13 [K08331]
  PIK3R4 (132520948): phosphoinositide-3-kinase, regulatory subunit 4 [K08333; EC 2.7.11.1]
  BECN1 (132512038): beclin [K08334]
  BECN2 (132515719): beclin [K08334]
  HSD17B10 (132513653): 3-hydroxyacyl-CoA dehydrogenase / 3-hydroxy-2-methylbutyryl-CoA dehydrogenase [K08683; EC 1.1.1.35, 1.1.1.178]
  132520454: cytochrome c-like [K08738]
  132523808: cytochrome c-like [K08738]
  ARAF (132514107): A-Raf proto-oncogene serine/threonine-protein kinase [K08845; EC 2.7.11.1]
  ERN1 (132510918): serine/threonine-protein kinase/endoribonuclease IRE1 [K08852; EC 2.7.11.1, 3.1.26.-]
  EIF2AK3 (132531037): eukaryotic translation initiation factor 2-alpha kinase 3 [K08860; EC 2.7.11.1]
  CSNK1A1 (132517203): casein kinase 1, alpha [K08957; EC 2.7.11.1]
  CSNK1E (132528983): casein kinase 1, epsilon [K08960; EC 2.7.11.1]
  XBP1 (132532158): X box-binding protein 1 [K09027]
  ATF6 (132511338): cyclic AMP-dependent transcription factor ATF-6 alpha [K09054]
  PPIF (132507447): peptidyl-prolyl isomerase F (cyclophilin D) [K09565; EC 5.2.1.8]
  KIF5C (132521839): kinesin family member 5 (plus-end-directed kinesin ATPase) [K10396; EC 5.6.1.3]
  KIF5B (132527283): kinesin family member 5 (plus-end-directed kinesin ATPase) [K10396; EC 5.6.1.3]
  KIF5A (132529380): kinesin family member 5 (plus-end-directed kinesin ATPase) [K10396; EC 5.6.1.3]
  KLC3 (132510310): kinesin light chain [K10407]
  KLC1 (132521270): kinesin light chain [K10407]
  KLC2 (132525610): kinesin light chain [K10407]
  KLC4 (132527351): kinesin light chain [K10407]
  SEM1 (132524255): 26 proteasome complex subunit DSS1 [K10881]
  132527369: 26 proteasome complex subunit DSS1 [K10881]
  132505463: NADH dehydrogenase (ubiquinone) 1 beta subcomplex subunit 11 [K11351]
  NDUFB11 (132514078): NADH dehydrogenase (ubiquinone) 1 beta subcomplex subunit 11 [K11351]
  132520485: NADH dehydrogenase (ubiquinone) 1 beta subcomplex subunit 11 [K11351]
  132509956: NADH dehydrogenase (ubiquinone) 1 alpha subcomplex subunit 12 [K11352]
  NDUFA12 (132528716): NADH dehydrogenase (ubiquinone) 1 alpha subcomplex subunit 12 [K11352]
  NDUFA13 (132517518): NADH dehydrogenase (ubiquinone) 1 alpha subcomplex subunit 13 [K11353]
  132525212: NADH dehydrogenase (ubiquinone) 1 alpha subcomplex subunit 13 [K11353]
  CDK5R1 (132510831): cyclin-dependent kinase 5 activator 1 [K11716]
  PTGS2 (132509866): prostaglandin-endoperoxide synthase 2 [K11987; EC 1.14.99.1]
  NOS1 (132532121): nitric-oxide synthase, brain [K13240; EC 1.14.13.39]
  NOS2 (132511200): nitric-oxide synthase, inducible [K13241; EC 1.14.13.39]
  SLC39A1 (132513635): solute carrier family 39 (zinc transporter), member 1/2/3 [K14709]
  SLC39A3 (132517823): solute carrier family 39 (zinc transporter), member 1/2/3 [K14709]
  SLC39A2 (132518590): solute carrier family 39 (zinc transporter), member 1/2/3 [K14709]
  SLC39A4 (132508315): solute carrier family 39 (zinc transporter), member 4 [K14710]
  SLC39A5 (132529417): solute carrier family 39 (zinc transporter), member 5 [K14711]
  SLC39A6 (132532081): solute carrier family 39 (zinc transporter), member 6 [K14712]
  SLC39A7 (132527224): solute carrier family 39 (zinc transporter), member 7 [K14713]
  SLC39A8 (132519195): solute carrier family 39 (zinc transporter), member 8 [K14714]
  SLC39A9 (132514914): solute carrier family 39 (zinc transporter), member 9 [K14715]
  SLC39A10 (132522207): solute carrier family 39 (zinc transporter), member 10 [K14716]
  SLC39A11 (132511718): solute carrier family 39 (zinc transporter), member 11 [K14717]
  VDAC2 (132506777): voltage-dependent anion channel protein 2 [K15040]
  VDAC3 (132512623): voltage-dependent anion channel protein 3 [K15041]
  132529314: voltage-dependent anion channel protein 3 [K15041]
  IRS1 (132522040): insulin receptor substrate 1 [K16172]
  EIF2AK2 (132531755): (RefSeq) interferon-induced, double-stranded RNA-activated protein kinase [K16195; EC 2.7.11.1]
  132504817: insulin receptor substrate 3 [K17445]
  IRS4 (132512890): insulin receptor substrate 4 [K17446]
  RB1CC1 (132508029): (RefSeq) RB1-inducible coiled-coil protein 1 isoform X1 [K17589]
  ATG14 (132515901): beclin 1-associated autophagy-related key regulator [K17889]
  ATG2A (132525667): autophagy-related protein 2 [K17906]
  ATG2B (132528252): autophagy-related protein 2 [K17906]
  WIPI2 (132506118): autophagy-related protein 18 [K17908]
  WIPI1 (132511075): autophagy-related protein 18 [K17908]
  AGER (132527447): receptor for advanced glycosylation end products [K19722]
  ATG101 (132529535): autophagy-related protein 101 [K19730]
  RTN4 (132531961): reticulon-4 [K20720]
  RTN3 (132525706): reticulon-3 [K20723]
  MCU (132507196): calcium uniporter protein, mitochondrial [K20858]
  NRBF2 (132507221): nuclear receptor-binding factor 2 [K21246]
  132508816: nuclear receptor-binding factor 2 [K21246]
  ULK1 (132503971): serine/threonine-protein kinase ULK1 [K21357; EC 2.7.11.1]
  SLC11A2 (132529565): natural resistance-associated macrophage protein 2 [K21398]
  CYBB (132513311): NADPH oxidase 2 [K21421; EC 1.-.-.-]
  NOX4 (132525334): NADPH oxidase 4 [K21423; EC 1.6.3.-]

The pathway described above: Alzheimer disease - Lagenorhynchus albirostris (white-beaked dolphin)
KEGG pathway lalb05010
Class: Human Diseases > Neurodegenerative disease

Alzheimer disease (AD) is a chronic disorder that slowly destroys neurons and causes serious cognitive disability. AD is associated with senile plaques and neurofibrillary tangles (NFTs). Amyloid-beta (Abeta), a major component of senile plaques, has various pathological effects on cell and organelle function. To date genetic studies have revealed four genes that may be linked to autosomal dominant or familial early onset AD (FAD). These four genes include: amyloid precursor protein (APP), presenilin 1 (PS1), presenilin 2 (PS2) and apolipoprotein E (ApoE). All mutations associated with APP and PS proteins can lead to an increase in the production of Abeta peptides, specfically the more amyloidogenic form, Abeta42. It was proposed that Abeta form Ca2+ permeable pores and bind to and modulate multiple synaptic proteins, including NMDAR, mGluR5 and VGCC, leading to the overfilling of neurons with calcium ions. Consequently, cellular Ca2+ disruptions will lead to neuronal apoptosis, autophagy deficits, mitochondrial abnormality, defective neurotransmission, impaired synaptic plasticity and neurodegeneration in AD. FAD-linked PS1 mutation downregulates the unfolded protein response and leads to vulnerability to ER stress.
